Organism: Haloferax volcanii DS2, genome GCF_000025685.1 (Euryarchaeota); 6 of 16 orthologous groups of one pathway present.

- RsmA, 16S rRNA A1518 and A1519 N6-dimethyltransferase RsmA/KsgA/DIM1 (COG0030; EC 2.1.1.182): HVO_RS17970 (WP_004042983.1, 287 aa)
- RsmB, 16S rRNA C967 or C1407 C5-methylase, RsmB/RsmF family (COG0144; EC 2.1.1.176): HVO_RS12365 (WP_004041486.1, 313 aa)
- Nop10, rRNA maturation protein Nop10 (COG2260): HVO_RS05010 (WP_004045095.1, 1202 aa), HVO_RS08055 (WP_004044237.1, 63 aa)
- Tsr3, rRNA processing protein Tsr3, pseudoU aminocarboxypropyltransferase (COG2042; EC 2.5.1.-): HVO_RS13915 (WP_004041802.1, 165 aa)
- GAR1, rRNA processing protein Gar1 (COG3277): HVO_RS10025 (WP_004043829.1, 74 aa)
- RlmE, 16S rRNA U1369 methylase RlmE/FtsJ (COG0293): HVO_RS05580 (WP_004045294.1, 259 aa)
Not found in this genome: RsmC (COG2813), RsmD (COG0742), RsmE (COG1385), RsmG (COG0357), RmsH (COG0275), RsmI (COG0313), RimM (COG0806), RsuA (COG1187), IMP4 (COG2136), YbeY (COG0319)

Pathway or system: 16S rRNA modification.
